One subsystem of AGORA2 Streptococcus anginosus F0211, a genome-scale metabolic model of Streptococcus anginosus F0211, version 2.01: 4 reactions and 3 genes.

1. Dimethylallyltranstransferase, EC 2.5.1.1
   Dimethylallyl diphosphate + Isopentenyl diphosphate → Geranyl diphosphate + Diphosphate  (cytosol)
   Genes: unknown genes and HMPREF0813_RS09470 and unknown gene

2. Geranyltranstransferase, EC 2.5.1.10
   Geranyl diphosphate + Isopentenyl diphosphate → Farnesyl diphosphate + Diphosphate  (cytosol)
   Genes: unknown genes and HMPREF0813_RS09470) or HMPREF0813_RS09470

3. Farnesyltranstransferase (Trans, Trans, Cis-Geranylgeranyl Diphosphate-Generating), EC 2.5.1.-
   Farnesyl diphosphate + Isopentenyl diphosphate → Diphosphate + trans,trans,cis-Geranylgeranyl diphosphate  (cytosol)
   Genes: HMPREF0813_RS03965

4. Squalene epoxidase (nad[c])
   H+ + NADH + O2 + squalene → (S)-2,3-epoxysqualene + H2O + NAD+  (cytosol)
   Genes: WP_022525198.1

Genes: HMPREF0813_RS09470, HMPREF0813_RS03965, WP_022525198.1

Subsystem: Cholesterol metabolism